One subsystem of EMBL GEMs Clostridium akagii DSM 12554, a genome-scale metabolic model of Clostridium akagii DSM 12554: 5 reactions and 5 genes.
The model file names no subsystems; reactions are grouped by the subsystem or pathway that their identifiers have in BiGG, VMH, KEGG or MetaCyc, so a group may be only a fragment of its pathway.

- Allantoin + H2O → Allantoate + H+ in the cytosol. Allantoinase (EC 3.5.2.5), encoded by WP_026881672.1 or WP_026884347.1.
- 2 H+ + 2 Nitric oxide + 2 Rubredoxin reduced → H2O + Nitrous oxide + 2 Rubredoxin oxidized in the cytosol. Nitric oxide reductase (rubredoxin), encoded by WP_026882815.1 and WP_084156336.1.
- H+ + Nitrous oxide + NADH → H2O + NAD+ + Nitrogen in the cytosol. Nitrous oxide reductase (nadh) (EC 1.7.99.6), encoded by WP_026883134.1.
- 3 Menaquinol 8 [cytosol] + 2 H+ [periplasm] + Nitrite [periplasm] → 3 Menaquinone 8 [cytosol] + 2 H2O [periplasm] + Ammonium [periplasm]. Nitrite Reductase (Menaquinole-8, periplasm), no gene assigned.
- 2 H+ + H2O + (-)-Ureidoglycolate → CO2 + Glyoxylate + 2 Ammonium in the cytosol. Ureidoglycolate hydrolase (EC 3.5.3.19), no gene assigned.

Subsystem: Nitrogen metabolism